One subsystem of 754.3 (emmamglass/ProbioticsAndWomensHealth), a genome-scale metabolic model of Pasteurella dagmatis: 17 reactions and 22 genes.
The model file names no subsystems; reactions are grouped by the subsystem or pathway that their identifiers have in BiGG, VMH, KEGG or MetaCyc, so a group may be only a fragment of its pathway.
The model names genes by KEGG entries, such as fpa:FPR_29210. These are probably homologs, not this organism's own genes.

reaction | equation | compartment | EC | gene rule | PMID
S-Adenosyl-L-Methionine:Cobalt-Precorrin-5B (C1)-Methyltransferase | S-Adenosyl-L-methionine + Cobalt-precorrin 5B ⇌ S-Adenosyl-homocysteine + Cobalt-precorrin 6 + H+ | cytosol | 2.1.1.195 | fpa:FPR_29210 or fpr:FP2_02770 or pth:PTH_0951 | -
Uroporphyrinogen Methyltransferase | 2 S-Adenosyl-L-methionine + UroporphyrinogenIII ⇌ Precorrin 2 + 2 S-Adenosyl-homocysteine + H+ | cytosol | 2.1.1.107 | pdag:4362423_01977 or lal:AT746_08820 | -
Precorrin 5 <=> Precorrin 6X | Precorrin 5 + H2O + S-Adenosyl-L-methionine ⇌ Precorrin 6A + S-Adenosyl-homocysteine + Acetate + 2 H+ | cytosol | 2.1.1.152 | mbry:B1812_16085 | -
Ferroxidase, Iron Ii:Oxygen Oxidoreductase | O2 + 4 Fe2+ + 4 H+ ⇌ 4 fe3 + 2 H2O | cytosol | 1.16.3.1 | saci:Sinac_7157 or gau:GAU_3352 | -
RXN-10642 | UroporphyrinogenI + 4 H+ → CoproporphyrinogenI + 4 CO2 | cytosol | 4.1.1.37 | pdag:4362423_01497 | -
Bilirubin:oxygen oxidoreductase | 2 Bilirubin + O2 → 2 Biliverdin + 2 H2O | cytosol | 1.3.3.5 | pue:FV140_01735 | -
(S)-4-Amino-5-oxopentanoate 4,5-aminomutase | L-Glutamate1-semialdehyde ⇌ 5-Aminolevulinate | cytosol | 5.4.3.8 | ncn:BZZ01_15460 or pdag:4362423_00538 | -
5-Aminolevulinate hydro-lyase(adding 5-aminolevulinate and | 2 5-Aminolevulinate → Porphobilinogen + 2 H2O + H+ | cytosol | 4.2.1.24 | pdag:4362423_01485 | -
(4-[2-carboxyethyl]-3-[carboxymethyl]pyrrol-2-yl)methyltransferase (hydrolysing) | H2O + 4 Porphobilinogen → 4 NH3 + Hydroxymethylbilane | cytosol | 2.5.1.61, 4.3.1.8 | pdag:4362423_01975 | -
Hydroxymethylbilane hydro-lyase(cyclizing) | Hydroxymethylbilane ⇌ H2O + UroporphyrinogenIII | cytosol | 4.2.1.75 | pdag:4362423_01976 | -
Uroporphyrinogen Iii Decarboxylase | UroporphyrinogenIII + 4 H+ → CoproporphyrinogenIII + 4 CO2 | cytosol | 4.1.1.37 | pdag:4362423_01497 | -
Coproporphyrinogen-Iii:S-Adenosyl-L-Methionine Oxidoreductase(Decarboxylating) | 2 S-Adenosyl-L-methionine + CoproporphyrinogenIII ⇌ 2 5'-Deoxyadenosine + 2 CO2 + 2 L-Methionine + ProtoporphyrinogenIX | cytosol | 1.3.98.3, 1.3.99.22 | pdag:4362423_01985 or cad:Curi_c18310 | -
protoporphyrinogen IX:menaquinone oxidoreductase | ProtoporphyrinogenIX + 3 mql7 ⇌ Protoporphyrin + 3 Menaquinol | cytosol | 1.3.5.3 | pdag:4362423_01817 | -
FCLT | Protoporphyrin + Fe2+ ⇌ Heme + 2 H+ | cytosol | 4.99.1.1 | pdag:4362423_01085 | -
Magnesium-protoporphyrin IX chelatase | Mg + H2O + ATP + Protoporphyrin ⇌ Mg-protoporphyrin IX + ADP + Phosphate + 3 H+ | cytosol | 6.6.1.1 | fai:FAD_0586 | -
CobT | Dimethylbenzimidazole + Nicotinate ribonucleotide ⇌ alpha-Ribazole 5'-phosphate + H+ + Niacin | cytosol | 2.4.2.21 | bpl:BURPS1106A_1037 | -
Anaerobic Cobalt Chelatase | Co2+ + Sirohydrochlorin ⇌ Cobalt-precorrin 2 + 2 H+ | cytosol | 4.99.1.3 | kal:KALB_1452 | -

Genes: fpa:FPR_29210, fpr:FP2_02770, pth:PTH_0951, saci:Sinac_7157, gau:GAU_3352, pdag:4362423_01085, pdag:4362423_01497, fai:FAD_0586, pdag:4362423_01977, lal:AT746_08820, pdag:4362423_01485, pdag:4362423_01817, pdag:4362423_01985, cad:Curi_c18310, pue:FV140_01735, mbry:B1812_16085, pdag:4362423_01976, pdag:4362423_01975, ncn:BZZ01_15460, pdag:4362423_00538, bpl:BURPS1106A_1037, kal:KALB_1452

Subsystem: Porphyrin and chlorophyll metabolism